Organism: Levilactobacillus suantsaii. Proteins placed by automatic annotation (unreviewed entries).

Member: tRNA (guanine(46)-N(7))-methyltransferase (EC 2.1.1.33). Genes: trmB (DXH47_03900, A0A4V1LFH0)
  guanosine(46) in tRNA + S-adenosyl-L-methionine = N(7)-methylguanosine(46) in tRNA + S-adenosyl-L-homocysteine [RHEA:42708]

Pathway: N(7)-methylguanine-tRNA biosynthesis (trna modification) in Levilactobacillus suantsaii.
